A KEGG organism pathway
Organism: Thermomonas aquatica (Prokaryotes > Bacteria > other Gammaproteobacteria > Thermomonas)
Projected from a reference pathway through KEGG orthologs, so not all of it need apply to this organism.

## Reaction sequence 1
1. Chorismate <=> 4-Hydroxybenzoate. 4-Hydroxybenzoate + Pyruvate <=> Chorismate (R01302, EC 4.1.3.40). Catalysed by chorismate lyase / 3-hydroxybenzoate synthase: FHQ07_09135.
2. 4-Hydroxybenzoate + all-trans-Polyprenyl diphosphate => 4-Hydroxy-3-polyprenylbenzoate. all-trans-Polyprenyl diphosphate + 4-Hydroxybenzoate <=> 4-Hydroxy-3-polyprenylbenzoate + Diphosphate (R05000, EC 2.5.1.39). Catalysed by 4-hydroxybenzoate polyprenyltransferase: FHQ07_08780.
3. 4-Hydroxy-3-polyprenylbenzoate => 2-Polyprenylphenol. 2-Polyprenylphenol + CO2 <=> 4-Hydroxy-3-polyprenylbenzoate (R04985, EC 4.1.1.98). Catalysed by 4-hydroxy-3-polyprenylbenzoate decarboxylase: FHQ07_07070.
4. 2-Polyprenylphenol => 2-Polyprenyl-6-hydroxyphenol. 2-Polyprenylphenol + Prephenate + Acceptor <=> 2-Polyprenyl-6-hydroxyphenol + Phenylpyruvate + CO2 + Reduced acceptor (R13439, EC 1.97.1.15). Catalysed by 2-(all-trans-polyprenyl)phenol 6-hydroxylase (prephenate) UbiU: FHQ07_07080; 2-(all-trans-polyprenyl)phenol 6-hydroxylase (prephenate) UbiV: FHQ07_07085.
5. 2-Polyprenyl-6-hydroxyphenol => 2-Polyprenyl-6-methoxyphenol. 2-Polyprenyl-6-hydroxyphenol + S-Adenosyl-L-methionine <=> 2-Polyprenyl-6-methoxyphenol + S-Adenosyl-L-homocysteine (R08769, EC 2.1.1.222). Catalysed by 2-polyprenyl-6-hydroxyphenyl methylase / 3-demethylubiquinone-9 3-methyltransferase: ubiG (FHQ07_02655).
6. 2-Polyprenyl-6-methoxyphenol => 2-Methoxy-6-all-trans-polyprenyl-1,4-benzoquinol. 2-Polyprenyl-6-methoxyphenol + Prephenate + Acceptor <=> 2-Methoxy-6-all-trans-polyprenyl-1,4-benzoquinol + Phenylpyruvate + CO2 + Reduced acceptor (R13440, EC 1.97.1.15). Catalysed by 2-(all-trans-polyprenyl)phenol 6-hydroxylase (prephenate) UbiU: FHQ07_07080; 2-(all-trans-polyprenyl)phenol 6-hydroxylase (prephenate) UbiV: FHQ07_07085.
7. 2-Methoxy-6-all-trans-polyprenyl-1,4-benzoquinol => 5-Methoxy-2-methyl-3-(all-trans-polyprenyl)benzene-1,4-diol. S-Adenosyl-L-methionine + 2-Methoxy-6-all-trans-polyprenyl-1,4-benzoquinol <=> S-Adenosyl-L-homocysteine + 5-Methoxy-2-methyl-3-(all-trans-polyprenyl)benzene-1,4-diol (R09737, EC 2.1.1.201). Catalysed by demethylmenaquinone methyltransferase / 2-methoxy-6-polyprenyl-1,4-benzoquinol methylase: FHQ07_07265, ubiE (FHQ07_07490).
8. 5-Methoxy-2-methyl-3-(all-trans-polyprenyl)benzene-1,4-diol => 3-Demethylubiquinol. 5-Methoxy-2-methyl-3-(all-trans-polyprenyl)benzene-1,4-diol + Prephenate + Acceptor <=> 3-Demethylubiquinol + Phenylpyruvate + CO2 + Reduced acceptor (R13441, EC 1.97.1.15). Catalysed by 2-(all-trans-polyprenyl)phenol 6-hydroxylase (prephenate) UbiU: FHQ07_07080; 2-(all-trans-polyprenyl)phenol 6-hydroxylase (prephenate) UbiV: FHQ07_07085.
9. 3-Demethylubiquinol => Ubiquinol. S-Adenosyl-L-methionine + 3-Demethylubiquinol <=> S-Adenosyl-L-homocysteine + Ubiquinol (R12657, EC 2.1.1.64). Catalysed by 2-polyprenyl-6-hydroxyphenyl methylase / 3-demethylubiquinone-9 3-methyltransferase: ubiG.

## Reaction sequence 2 (genes listed for only part of it)
1. Chorismate <=> 4-Hydroxybenzoate. Reaction R01302 (FHQ07_09135), as in step 1 of reaction sequence 1.
2. 4-Hydroxybenzoate + all-trans-Polyprenyl diphosphate => 4-Hydroxy-3-polyprenylbenzoate. Reaction R05000 (FHQ07_08780), as in step 2 of reaction sequence 1.
3. 4-Hydroxy-3-polyprenylbenzoate => 2-Polyprenylphenol. Reaction R04985 (FHQ07_07070), as in step 3 of reaction sequence 1.
4. 2-Polyprenylphenol => 2-Polyprenyl-6-hydroxyphenol. Reaction R08768. No gene is listed for this step.
5. 2-Polyprenyl-6-hydroxyphenol => 2-Polyprenyl-6-methoxyphenol. Reaction R08769 (ubiG), as in step 5 of reaction sequence 1.
6. 2-Polyprenyl-6-methoxyphenol => 2-Methoxy-6-all-trans-polyprenyl-1,4-benzoquinol. 2-Polyprenyl-6-methoxyphenol + Oxygen <=> 2-Methoxy-6-all-trans-polyprenyl-1,4-benzoquinol + H2O (R12658, EC 1.14.13.-). Catalysed by 2-octaprenyl-6-methoxyphenol hydroxylase: ubiH (FHQ07_05220).
7. 2-Methoxy-6-all-trans-polyprenyl-1,4-benzoquinol => 5-Methoxy-2-methyl-3-(all-trans-polyprenyl)benzene-1,4-diol. Reaction R09737 (FHQ07_07265, ubiE), as in step 7 of reaction sequence 1.
8. 5-Methoxy-2-methyl-3-(all-trans-polyprenyl)benzene-1,4-diol => 3-Demethylubiquinol. 5-Methoxy-2-methyl-3-(all-trans-polyprenyl)benzene-1,4-diol + Reduced acceptor + Oxygen <=> 3-Demethylubiquinol + Acceptor + H2O (R12067, EC 1.14.99.60). Catalysed by 3-demethoxyubiquinol 3-hydroxylase: FHQ07_05215; 3-demethoxyubiquinol 3-hydroxylase: coq7 (FHQ07_06340).
9. 3-Demethylubiquinol => Ubiquinol. Reaction R12657 (ubiG), as in step 9 of reaction sequence 1.

## Further reactions
1,4-Dihydroxy-2-naphthoyl-CoA => 1,4-Dihydroxy-2-naphthoate. 1,4-Dihydroxy-2-naphthoyl-CoA + H2O <=> 1,4-Dihydroxy-2-naphthoate + CoA (R07262, EC 3.1.2.28). Catalysed by 1,4-dihydroxy-2-naphthoyl-CoA hydrolase: FHQ07_08225.
Demethylmenaquinol => Menaquinol. Demethylmenaquinol + S-Adenosyl-L-methionine <=> Menaquinol + S-Adenosyl-L-homocysteine (R09736, EC 2.1.1.163). Catalysed by demethylmenaquinone methyltransferase / 2-methoxy-6-polyprenyl-1,4-benzoquinol methylase: FHQ07_07265, ubiE.
Phylloquinone => Phylloquinol. Phylloquinone + NADH + H+ <=> Phylloquinol + NAD+ (R03816, EC 1.6.5.2). Catalysed by NAD(P)H dehydrogenase (quinone): wrbA (FHQ07_05040).
Links 2-Polyprenyl-3-methyl-6-methoxy-1,4-benzoquinone and 2-Polyprenyl-3-methyl-5-hydroxy-6-methoxy-1,4-benzoquinone. 2-Polyprenyl-3-methyl-6-methoxy-1,4-benzoquinone + Reduced acceptor + Oxygen <=> 2-Polyprenyl-3-methyl-5-hydroxy-6-methoxy-1,4-benzoquinone + Acceptor + H2O (R08775, EC 1.14.13.-). Catalysed by 3-demethoxyubiquinol 3-hydroxylase: FHQ07_05215; 3-demethoxyubiquinol 3-hydroxylase: coq7.
Menaquinone => Menaquinol. Menaquinone + H+ + NADH <=> Menaquinol + NAD+ (R02964, EC 1.6.5.2). Catalysed by NAD(P)H dehydrogenase (quinone): wrbA.
3-(4-Hydroxyphenyl)pyruvate => Homogentisate. 3-(4-Hydroxyphenyl)pyruvate + Oxygen <=> Homogentisate + CO2 (R02521, EC 1.13.11.27). Catalysed by 4-hydroxyphenylpyruvate dioxygenase: hppD (FHQ07_06785).
2-Polyprenyl-6-methoxyphenol + Oxygen <=> 2-Polyprenyl-6-methoxy-1,4-benzoquinone + H2O (R08773, EC 1.14.13.-). Catalysed by 2-octaprenyl-6-methoxyphenol hydroxylase: ubiH.
2-Polyprenyl-6-methoxy-1,4-benzoquinone + S-Adenosyl-L-methionine <=> 2-Polyprenyl-3-methyl-6-methoxy-1,4-benzoquinone + S-Adenosyl-L-homocysteine (R08774). Catalysed by demethylmenaquinone methyltransferase / 2-methoxy-6-polyprenyl-1,4-benzoquinol methylase: FHQ07_07265, ubiE.

## Other genes on the map
FHQ07_07100: hypothetical protein [K24843]

This pathway is Ubiquinone and other terpenoid-quinone biosynthesis - Thermomonas aquatica.
KEGG pathway thes00130
Class: Metabolism > Metabolism of cofactors and vitamins

Ubiquinone (UQ), also called coenzyme Q, and plastoquinone (PQ) are electron carriers in oxidative phosphorylation and photosynthesis, respectively. The quinoid nucleus of ubiquinone is derived from the shikimate pathway; 4-hydroxybenzoate is directly formed from chorismate in bacteria, while it can be formed from either chorismate or tyrosine in yeast. The following biosynthesis of terpenoid moiety involves reactions of prenylation, decarboxylation, and three hydroxylations alternating with three methylations. The order of these reactions are somewhat different between bacteria and yeast. Phylloquinone (vitamin K1), menaquinone (vitamin K2), and tocopherol (vitamin E) are fat-soluble vitamins. Phylloquinone is a compound present in all photosynthetic plants serving as a cofactor for photosystem I-mediated electron transport. Menaquinone is an obligatory component of the electron-transfer pathway in bacteria.
